A KEGG organism pathway
Organism: Dermacoccus sp. PAMC28757 (Prokaryotes > Bacteria > Actinomycetota > Dermacoccus)
Projected from a reference pathway through KEGG orthologs, so not all of it need apply to this organism.

Reactions:
* Dolichyl phosphate D-mannose + [Protein]-L-serine <=> Dolichyl phosphate + G13027 (R07620, EC 2.4.1.109). Catalysed by dolichyl-phosphate-mannose-protein mannosyltransferase: H7F30_06655.

This pathway is Other types of O-glycan biosynthesis - Dermacoccus sp. PAMC28757.
KEGG pathway derm00514
Class: Metabolism > Glycan biosynthesis and metabolism
